# Glycerophospholipid metabolism - Leadbetterella byssophila
KEGG pathway lby00564
Organism: Leadbetterella byssophila (Prokaryotes > Bacteria > Bacteroidota > Leadbetterella)
The steps and any description are KEGG's general ones. This genome's genes are matched to them by orthology.
Class: Metabolism > Lipid metabolism

Phosphatidylethanolamine (PE) biosynthesis, PA => PS => PE (module M00093, complete in this genome)
(1) Phosphatidate => CDP-diacylglycerol. CTP + Phosphatidate <=> Diphosphate + CDP-diacylglycerol (R01799, EC 2.7.7.41). Catalysed by phosphatidate cytidylyltransferase: Lbys_3232.
(2) CDP-diacylglycerol => Phosphatidylserine. CDP-diacylglycerol + L-Serine <=> CMP + Phosphatidylserine (R01800, EC 2.7.8.8). Catalysed by CDP-diacylglycerol---serine O-phosphatidyltransferase: Lbys_1467.
(3) Phosphatidylserine => Phosphatidylethanolamine. Phosphatidylserine <=> Phosphatidylethanolamine + CO2 (R02055, EC 4.1.1.65). Catalysed by phosphatidylserine decarboxylase: Lbys_2286.

Further reactions
  1,2-Diacyl-sn-glycerol => Phosphatidate. ATP + 1,2-Diacyl-sn-glycerol <=> ADP + Phosphatidate (R02240, EC 2.7.1.107). Catalysed by diacylglycerol kinase (ATP): Lbys_3049.
  Phosphatidylcholine => Choline phosphate + 1,2-Diacyl-sn-glycerol. Phosphatidylcholine + H2O <=> 1,2-Diacyl-sn-glycerol + Choline phosphate (R01312, EC 3.1.4.3). Catalysed by phospholipase C: Lbys_2889.
  sn-Glycero-3-phosphocholine => sn-Glycerol 3-phosphate + Choline. sn-Glycero-3-phosphocholine + H2O <=> Choline + sn-Glycerol 3-phosphate (R01030, EC 3.1.4.46). Catalysed by glycerophosphoryl diester phosphodiesterase: Lbys_0368, Lbys_0677, Lbys_1235, Lbys_2251.
  sn-Glycerol 3-phosphate <=> Glycerone phosphate. sn-Glycerol 3-phosphate + NAD+ <=> Glycerone phosphate + NADH + H+ (R00842, EC 1.1.1.94). Catalysed by glycerol-3-phosphate dehydrogenase (NAD(P)+): Lbys_2041.
  1-Acyl-sn-glycerol 3-phosphate => Phosphatidate. Phosphatidate + CoA <=> 1-Acyl-sn-glycerol 3-phosphate + Acyl-CoA (R02241, EC 2.3.1.51). Catalysed by 1-acyl-sn-glycerol-3-phosphate acyltransferase: Lbys_2810, Lbys_3165.
  sn-Glycerol 3-phosphate <=> Glycerone phosphate. sn-Glycerol 3-phosphate + NADP+ <=> Glycerone phosphate + NADPH + H+ (R00844, EC 1.1.1.94). Catalysed by glycerol-3-phosphate dehydrogenase (NAD(P)+): Lbys_2041.
  sn-Glycerol 3-phosphate <=> Glycerone phosphate. sn-Glycerol 3-phosphate + FAD <=> Glycerone phosphate + FADH2 (R00848, EC 1.1.5.3). Catalysed by glycerol-3-phosphate dehydrogenase: Lbys_1564.
  sn-Glycerol 3-phosphate => 1-Acyl-sn-glycerol 3-phosphate. Acyl phosphate + sn-Glycerol 3-phosphate <=> 1-Acyl-sn-glycerol 3-phosphate + Orthophosphate (R12241, EC 2.3.1.275). Catalysed by acyl phosphate:glycerol-3-phosphate acyltransferase: Lbys_2026.
  Phosphatidylethanolamine => Ethanolamine phosphate + 1,2-Diacyl-sn-glycerol. Phosphatidylethanolamine + H2O <=> 1,2-Diacyl-sn-glycerol + Ethanolamine phosphate (R02052, EC 3.1.4.3). Catalysed by phospholipase C: Lbys_2889.
  sn-Glycero-3-phosphoethanolamine => Ethanolamine + sn-Glycerol 3-phosphate. sn-Glycero-3-phosphoethanolamine + H2O <=> Ethanolamine + sn-Glycerol 3-phosphate (R01470, EC 3.1.4.46). Catalysed by glycerophosphoryl diester phosphodiesterase: Lbys_0368, Lbys_0677, Lbys_1235, Lbys_2251.
  Phosphatidylglycerol => 1,2-Diacyl-sn-glycerol + 1,2-Diacyl-sn-glycerol. Phosphatidylglycerol + H2O <=> 1,2-Diacyl-sn-glycerol + sn-Glycerol 3-phosphate (R02027, EC 3.1.4.3). Catalysed by phospholipase C: Lbys_2889.
  Phosphatidylglycerol => Cardiolipin. 2 Phosphatidylglycerol <=> Cardiolipin + Glycerol (R07390, EC 2.7.8.-). Catalysed by cardiolipin synthase A/B: Lbys_2103.

Modules complete in this genome
  Phosphatidylethanolamine (PE) biosynthesis, PA => PS => PE (M00093)
